# External stimuli response > toxic compounds > heavy metal > metallothionein

Organism: Brassica rapa
Source: MapMan bin assignment (PLAZA 5.0)

Genes assigned to this bin (7):
BraA05t22229Z, BraA02t04716Z, BraA03t11957Z, BraA01t04299Z, BraA05t22740Z, BraA03t09455Z, BraA10t42879Z

Identifier: 26.7.1.1
Parent bin: External stimuli response > toxic compounds > heavy metal
